Organism: Solanum lycopersicum
Source: LycoCyc Gramene table (computationally predicted pathway/genome database)

Reaction steps:
1. L-aspartate + ATP => L-aspartyl-4-phosphate + ADP (EC 2.7.2.4)
   enzyme: aspartate kinase||homoserine dehydrogenase, encoded by SGN-U575816, SGN-U581599, SGN-U565328, SGN-U578558, SGN-U596038, SGN-U581386, SGN-U577395
   enzyme: aspartate kinase, encoded by SGN-U596951, SGN-U569440
2. L-aspartyl-4-phosphate + NADPH + H+ <=> L-aspartate 4-semialdehyde + phosphate + NADP+ (EC 1.2.1.11)
   enzyme: aspartate-semialdehyde dehydrogenase, encoded by SGN-U577135
3. L-aspartate 4-semialdehyde + NAD(P)H + H+ => L-homoserine + NAD(P)+ (EC 1.1.1.3)
   enzyme: homoserine dehydrogenase, encoded by SGN-U601085

Genes (11): SGN-U575816, SGN-U596951, SGN-U581599, SGN-U565328, SGN-U569440, SGN-U578558, SGN-U596038, SGN-U581386, SGN-U577395, SGN-U577135, SGN-U601085

This is the pathway homoserine biosynthesis

Identifier: HOMOSERSYN-PWY
Pathway class: Other Amino Acid Biosynthesis
Linked pathways: L-homoserine -> L-methionine biosynthesis I -> threonine biosynthesis from homoserine; L-homoserine -> threonine biosynthesis from homoserine -> L-methionine biosynthesis I; L-aspartate -> aspartate biosynthesis
Evidence in the reference record: experimental

Summary (from the reference record of this pathway):
General Background: The amino-acid L-aspartate is central to the synthesis of several other amino-acids (see superpathway of lysine, threonine and methionine biosynthesis II), amongst those are L-threonine and L-methionine. Both of these compounds are synthesized from L-homoserine via O-phospho-L-homoserine. The pathway presented here shows the conversion of L-aspartate into O-phospho-L-homoserine. Although this pathway is composed of three catalytic steps, in bacteria and plant, the first (EC 2.7.2.4) and third (EC 1.1.1.3) of these steps are catalyzed by a multifunctional enzyme [PMID 16216875].
